Glycine biosynthesis in Stakelama pacifica

Class: Amino-acid biosynthesis. Proteins placed by automatic annotation (unreviewed entries).

Sub-pathway: glycine from L-serine
Step 1 of 1: glycine hydroxymethyltransferase (EC 2.1.2.1). Genes: glyA (EV664_113102, A0A4R6FFY5)
  (6R)-5,10-methylene-5,6,7,8-tetrahydrofolate + glycine + H2O = (6S)-5,6,7,8-tetrahydrofolate + L-serine [RHEA:15481]
